EMBL GEMs Mycobacterium aurum NCTC 10437: Murein Recycling
Organism: Mycobacterium aurum NCTC 10437
4 reactions and 4 genes.
The model file names no subsystems; reactions are grouped by the subsystem or pathway that their identifiers have in BiGG, VMH, KEGG or MetaCyc, so a group may be only a fragment of its pathway.

- D-Alanyl-D-alanine + H2O → 2 D-Alanine in the cytosol. D-alanine-D-alanine dipeptidase (EC 3.4.13.22), encoded by WP_048630191.1 or WP_048633641.1.
- H2O + Two disacharide linked murein units, pentapeptide crosslinked tetrapeptide (A2pm->D-ala) (middle of chain) → Two linked disacharide pentapeptide and tetrapeptide murein units (uncrosslinked, middle of chain) in the periplasm. Murein D,D-endopeptidase (murein5px4p) (periplasm), encoded by WP_048635521.1.
- Two linked disacharide tetrapeptide murein units (uncrosslinked, middle of chain) → 2 N-Acetyl-D-glucosamine(anhydrous)N-Acetylmuramyl-tetrapeptide in the periplasm. Murein lytic transglycosylase (murein4p4p) (periplasm), no gene assigned.
- N-Acetyl-D-glucosamine(anhydrous)N-Acetylmuramyl-tetrapeptide + H2O → L-alanine-D-glutamate-meso-2,6-diaminoheptanedioate-D-alanine + N-Acetyl-D-glucosamine(anhydrous)N-Acetylmuramic acid in the periplasm. N-Acetyl-D-glucosamine(anhydrous)N-Acetylmuramyl-tetrapeptide amidase (periplasm), encoded by WP_048631516.1.

Genes: WP_048631516.1, WP_048630191.1, WP_048633641.1, WP_048635521.1